Sucrose metabolism in Providencia alcalifaciens DSM 30120

Class: Glycan biosynthesis. Proteins placed by automatic annotation (unreviewed entries).

Other members. Genes: cscA (PROVALCAL_01577, B6XE02)
